Organism: Capsella rubella

Inferred computationally, by protein orthology, from the curated rice pathway; names of forms and residue numbers follow that pathway's proteins.

Steps, following the curated links (steps without a link are placed after those that make their inputs):

Step 1. Fructose 1,6-bisphosphate <=> dihydroxyacetone phosphate + glyceraldehyde 3-phosphate [cytosol]
Inputs: F1,6PP
Outputs: DHAP + GA3P
Compartment: cytosol
Enzyme or catalyst: fructose-bisphosphate aldolase, fructose-bisphosphate aldolase activity (EC 4.1.2.13)
Where:
  F1,6PP = beta-D-fructofuranose 1,6-bisphosphate(4-)
  DHAP = glycerone phosphate(2-)
  GA3P = D-glyceraldehyde 3-phosphate(2-)
  fructose-bisphosphate aldolase = any of Homologues of fructose-bisphospate aldolase (LOC_OS01G67860.1)
  Homologues of fructose-bisphospate aldolase (LOC_OS01G67860.1) = any of Carubv10017399m, Carubv10001255m, Carubv10023504m, Carubv10005122m, Carubv10006772m
Followed by: step 2
Leads on, in another pathway, to: Fructose-bisphosphatase; D-glyceraldehyde 3-phosphate <=> dihydroxyacetone phosphate

Step 2. D-glyceraldehyde 3-phosphate + NAD+ + orthophosphate <=> 1,3-bisphospho-D-glycerate + NADH + H+ [cytosol]
Inputs: GA3P + NAD+ + Pi
Outputs: 1,3BPG + NADH + H+
Compartment: cytosol
Enzyme or catalyst: Homologues of glyceraldehyde-3-phosphate dehydrogenase (LOC_OS08G03290.1), glyceraldehyde-3-phosphate dehydrogenase (NAD+) (phosphorylating) activity (EC 1.2.1.12)
Where:
  1,3BPG = 3-phosphonato-D-glyceroyl phosphate(4-)
  Homologues of glyceraldehyde-3-phosphate dehydrogenase (LOC_OS08G03290.1) = any of Carubv10020208m, Carubv10009662m, Carubv10013953m, Carubv10009227m
Followed by: step 3
Leads on, in another pathway, to: 1,3-bisphospho-D-glycerate + ADP <=> 3-phosphoglycerate + ATP; Fructose 1,6-bisphosphate <=> dihydroxyacetone phosphate + glyceraldehyde 3-phosphate

Step 3. 1,3-bisphospho-D-glycerate + ADP <=> 3-phosphoglycerate + ATP [cytosol]
Inputs: 1,3BPG + ADP
Outputs: 3PG + ATP
Compartment: cytosol
Enzyme or catalyst: phosphoglycerate kinase, phosphoglycerate kinase activity (EC 2.7.2.3)
Where:
  3PG = 3-phosphonato-D-glycerate(3-)
  phosphoglycerate kinase = any of Homologues of phosphoglycerate kinase (LOC_OS02G07260.1)
  Homologues of phosphoglycerate kinase (LOC_OS02G07260.1) = any of Carubv10020406m, Carubv10013582m, Carubv10020404m
Leads on, in another pathway, to: Glyceraldehyde-3-phosphate dehydrogenase (NAD(P)) (phosphorylating)

Step 4. alpha-D-glucose 6-phosphate <=> fructose-6-phosphate [cytosol]
Inputs: G6P
Outputs: Fru(6)P
Compartment: cytosol
Enzyme or catalyst: glucose 6-phosphate isomerases, glucose-6-phosphate isomerase activity (EC 5.3.1.9)
Where:
  G6P = alpha-D-glucose 6-phosphate(2-)
  Fru(6)P = beta-D-fructofuranose 6-phosphate(2-)
  glucose 6-phosphate isomerases = any of Carubv10028158m
Follows, from another pathway: Phosphoglucomutase

Participating genes (13): Carubv10001255m, Carubv10005122m, Carubv10006772m, Carubv10009227m, Carubv10009662m, Carubv10013582m, Carubv10013953m, Carubv10017399m, Carubv10020208m, Carubv10020404m, Carubv10020406m, Carubv10023504m, Carubv10028158m

Pathway: Cytosolic glycolysis
Plant Reactome R-CRU-1119570; GO: glycolytic process (GO:0006096)

Part of: Carbohydrate metabolism